Malonyl-CoA biosynthesis in Pseudacidovorax intermedius

Class: Lipid metabolism. Proteins placed by automatic annotation (unreviewed entries).

Sub-pathway: malonyl-CoA from acetyl-CoA
Step 1 of 1: biotin carboxylase (EC 6.3.4.14). Genes: NS331_00085 (A0A147HCR1), DFR41_10168 (A0A370FKX8)
  N(6)-biotinyl-L-lysyl-[protein] + hydrogencarbonate + ATP = N(6)-carboxybiotinyl-L-lysyl-[protein] + ADP + phosphate + H(+) [RHEA:13501]
Step 1 of 1: acetyl-CoA carboxytransferase (EC 2.1.3.15). Genes: accD (NS331_10515, A0A147GWS9), accA (NS331_03655, A0A147H9A5), accA (DFR41_11099, A0A370F863)
  N(6)-carboxybiotinyl-L-lysyl-[protein] + acetyl-CoA = N(6)-biotinyl-L-lysyl-[protein] + malonyl-CoA [RHEA:54728]

Not placed at a step:
Other members. Genes: accD (DFR41_10389, A0A370FHT4)
